Cc10_g10960 targets
Coffea canephora, PlantRegMap

Method: promoter scan with the factor's binding motif, no further support

Genes with the motif in their promoter (1739):
Cc00_g25130, Cc10_g05410, Cc02_g03500, Cc02_g15130, Cc11_g17130, Cc02_g18650, Cc11_g13800, Cc07_g17860, Cc10_g03430, Cc00_g26030, Cc11_g12750, Cc08_g06680, Cc07_g15770, Cc05_g14070, Cc03_g06260, Cc00_g19360, Cc05_g01500, Cc06_g19340, Cc01_g09720, Cc01_g14150, Cc06_g07910, Cc03_g06580, Cc01_g16960, Cc07_g11570, Cc01_g19360,
Cc06_g03520, Cc04_g00090, Cc02_g23550, Cc01_g08160, Cc02_g01030, Cc03_g14610, Cc08_g00860, Cc06_g04840, Cc03_g00290, Cc07_g02700, Cc08_g02620, Cc02_g02550, Cc05_g01980, Cc11_g00270, Cc00_g17040, Cc07_g16030, Cc06_g02670, Cc02_g00070, Cc10_g01230, Cc02_g15100, Cc00_g08500, Cc06_g03760, Cc06_g10440, Cc02_g24190, Cc06_g00190,
Cc07_g01160, Cc11_g06980, Cc02_g27870, Cc02_g34740, Cc05_g05320, Cc02_g09220, Cc03_g00160, Cc05_g00640, Cc05_g09170, Cc01_g19880, Cc08_g15040, Cc06_g12930, Cc02_g10870, Cc08_g02580, Cc07_g18750, Cc02_g19980, Cc06_g12180, Cc02_g31480, Cc06_g04730, Cc02_g32220, Cc06_g03010, Cc02_g03710, Cc11_g00070, Cc11_g03550, Cc11_g08920,
Cc00_g35740, Cc02_g10130, Cc06_g17460, Cc04_g04780, Cc03_g12440, Cc08_g05880, Cc00_g33360, Cc08_g08020, Cc00_g01450, Cc08_g13880, Cc02_g30920, Cc00_g24120, Cc02_g10680, Cc07_g05940, Cc07_g09280, Cc04_g11730, Cc02_g05160, Cc02_g22230, Cc07_g00700, Cc02_g36590, Cc06_g03730, Cc05_g05060, Cc11_g14990, Cc06_g22380, Cc02_g09340,
Cc11_g17350, Cc07_g00260, Cc05_g07520, Cc01_g21210, Cc09_g06650, Cc02_g07050, Cc03_g02750, Cc01_g20360, Cc01_g18840, Cc02_g38670, Cc02_g10280, Cc02_g33870, Cc07_g11230, Cc03_g08290, Cc01_g17040, Cc00_g33370, Cc01_g07840, Cc11_g10370, Cc00_g04360, Cc08_g01930, Cc02_g13700, Cc02_g03310, Cc02_g28700, Cc10_g05690, Cc00_g18380,
Cc00_g08000, Cc02_g39450, Cc02_g17600, Cc00_g28460, Cc09_g05060, Cc06_g20550, Cc06_g20470, Cc09_g07540, Cc03_g09170, Cc06_g00300, Cc05_g08560, Cc07_g07330, Cc05_g05680, Cc02_g05550, Cc08_g00170, Cc03_g03450, Cc06_g13290, Cc06_g17850, Cc07_g08390, Cc01_g21610, Cc08_g14000, Cc09_g03380, Cc06_g08070, Cc04_g03340, Cc04_g04890,
Cc00_g08930, Cc04_g09430, Cc02_g21590, Cc03_g00990, Cc02_g03380, Cc02_g16950, Cc00_g09390, Cc06_g13970, Cc02_g35350, Cc04_g05790, Cc08_g15930, Cc11_g03360, Cc10_g12880, Cc02_g16350, Cc09_g06980, Cc03_g00320, Cc06_g11910, Cc00_g18370, Cc11_g04490, Cc02_g34450, Cc06_g12410, Cc06_g00390, Cc10_g10690, Cc07_g14280, Cc06_g09450,
Cc02_g13570, Cc10_g11800, Cc11_g14000, Cc00_g02490, Cc04_g16220, Cc05_g08380, Cc02_g03680, Cc09_g10530, Cc10_g11660, Cc04_g01680, Cc04_g10350, Cc11_g11200, Cc02_g02960, Cc00_g24340, Cc02_g11190, Cc08_g00460, Cc03_g01590, Cc11_g08350, Cc00_g17190, Cc07_g19240, Cc07_g01300, Cc08_g02710, Cc02_g32330, Cc07_g00250, Cc11_g00030,
Cc01_g08300, Cc03_g03360, Cc00_g16860, Cc02_g35130, Cc11_g15230, Cc02_g21800, Cc03_g07280, Cc02_g16460, Cc00_g08990, Cc06_g22980, Cc11_g00440, Cc01_g11940, Cc10_g15920, Cc05_g04790, Cc02_g22510, Cc02_g25560, Cc00_g10550, Cc09_g04100, Cc02_g37020, Cc00_g00190, Cc02_g35520, Cc11_g10250, Cc01_g11440, Cc02_g03560, Cc01_g12620,
Cc01_g07960, Cc05_g14330, Cc07_g02590, Cc10_g07340, Cc05_g10050, Cc03_g01430, Cc10_g15680, Cc10_g05180, Cc11_g09510, Cc10_g09070, Cc09_g10660, Cc07_g06880, Cc02_g32170, Cc02_g29640, Cc01_g06590, Cc10_g01100, Cc05_g09540, Cc00_g12390, Cc08_g16970, Cc08_g07880, Cc00_g32750, Cc06_g12800, Cc06_g19970, Cc09_g02400, Cc06_g01750,
Cc05_g11520, Cc07_g18700, Cc00_g12340, Cc03_g15630, Cc11_g00390, Cc01_g06110, Cc09_g09380, Cc06_g02380, Cc11_g17050, Cc10_g03110, Cc00_g04250, Cc02_g39850, Cc00_g12090, Cc08_g10850, Cc08_g12320, Cc07_g14600, Cc02_g32190, Cc04_g12600, Cc08_g10330, Cc06_g22890, Cc06_g21360, Cc09_g00490, Cc01_g09780, Cc06_g21930, Cc09_g02490,
Cc04_g12730, Cc07_g00470, Cc06_g01990, Cc07_g03920, Cc10_g02740, Cc06_g04740, Cc10_g04310, Cc00_g02500, Cc07_g05830, Cc00_g12840, Cc01_g03070, Cc00_g13550, Cc02_g31720, Cc07_g11770, Cc00_g10260, Cc02_g29080, Cc07_g16010, Cc01_g09080, Cc08_g04640, Cc01_g16240, Cc10_g12200, Cc06_g09670, Cc02_g37470, Cc10_g07440, Cc08_g05200,
Cc02_g03100, Cc06_g01130, Cc02_g25580, Cc04_g15660, Cc03_g13930, Cc09_g10710, Cc06_g11780, Cc07_g06280, Cc02_g13290, Cc06_g03280, Cc06_g09070, Cc06_g05030, Cc11_g00920, Cc08_g09670, Cc01_g17080, Cc05_g15070, Cc07_g02520, Cc03_g02520, Cc01_g00340, Cc06_g08960, Cc01_g01280, Cc11_g06590, Cc02_g00260, Cc02_g04760, Cc00_g04570,
Cc02_g10170, Cc07_g12700, Cc02_g38430, Cc01_g06470, Cc01_g00260, Cc02_g17680, Cc01_g14770, Cc10_g06480, Cc05_g14830, Cc02_g25880, Cc06_g17080, Cc02_g24030, Cc07_g04060, Cc03_g02210, Cc02_g06880, Cc06_g16620, Cc00_g32720, Cc03_g07330, Cc08_g16520, Cc03_g00380, Cc07_g03430, Cc10_g12940, Cc10_g15620, Cc06_g22990, Cc04_g06260,
Cc06_g21740, Cc05_g06750, Cc02_g15490, Cc08_g02410, Cc10_g05430, Cc01_g16920, Cc01_g12640, Cc08_g00100, Cc00_g10610, Cc02_g26180, Cc06_g03930, Cc10_g06030, Cc03_g02420, Cc04_g13560, Cc09_g01930, Cc00_g01570, Cc06_g09920, Cc09_g01000, Cc11_g03470, Cc01_g07600, Cc02_g22690, Cc04_g06300, Cc00_g26860, Cc11_g02980, Cc01_g16620,
Cc05_g11040, Cc10_g13540, Cc10_g07050, Cc02_g04070, Cc09_g01150, Cc08_g00740, Cc08_g14490, Cc10_g02290, Cc05_g10920, Cc00_g10890, Cc01_g17090, Cc02_g16810, Cc00_g30180, Cc02_g19030, Cc08_g15050, Cc01_g18750, Cc02_g25870, Cc07_g17450, Cc01_g04530, Cc11_g08480, Cc04_g07070, Cc00_g14950, Cc02_g03060, Cc06_g10590, Cc08_g13300,
Cc07_g20300, Cc02_g39320, Cc06_g16640, Cc02_g39930, Cc00_g27110, Cc10_g02750, Cc02_g35140, Cc09_g06120, Cc04_g07750, Cc10_g07830, Cc08_g15100, Cc01_g02050, Cc00_g11510, Cc10_g15200, Cc08_g12180, Cc08_g09650, Cc07_g08130, Cc11_g12210, Cc03_g10720, Cc02_g20890, Cc04_g13460, Cc01_g13690, Cc04_g13950, Cc04_g16020, Cc11_g14310,
Cc04_g00170, Cc00_g13790, Cc04_g11410, Cc08_g17030, Cc01_g19430, Cc02_g18900, Cc05_g09440, Cc02_g04430, Cc04_g16010, Cc03_g08260, Cc06_g10800, Cc02_g17860, Cc10_g04460, Cc01_g09050, Cc11_g15630, Cc03_g08490, Cc02_g18660, Cc05_g07490, Cc10_g02000, Cc05_g00010, Cc02_g24280, Cc01_g17700, Cc02_g19000, Cc00_g02330, Cc04_g08590,
Cc11_g03340, Cc02_g38480, Cc05_g16270, Cc06_g05950, Cc02_g06450, Cc00_g23340, Cc04_g00650, Cc03_g07650, Cc11_g06680, Cc05_g10220, Cc02_g25830, Cc11_g13920, Cc07_g08430, Cc00_g20010, Cc08_g03500, Cc07_g06200, Cc02_g04990, Cc09_g05510, Cc11_g10580, Cc07_g18710, Cc00_g07130, Cc07_g16980, Cc04_g12680, Cc01_g03200, Cc11_g05900,
Cc06_g16090, Cc07_g10160, Cc06_g19130, Cc06_g00230, Cc00_g22110, Cc11_g13890, Cc10_g00470, Cc05_g03550, Cc11_g12840, Cc07_g14120, Cc02_g19090, Cc00_g26160, Cc05_g10940, Cc02_g38240, Cc02_g37950, Cc02_g10900, Cc07_g15220, Cc05_g10660, Cc08_g11540, Cc05_g15200, Cc06_g09520, Cc07_g09770, Cc07_g10500, Cc01_g13960, Cc02_g38030,
Cc02_g12820, Cc06_g03180, Cc01_g12960, Cc01_g06200, Cc02_g21370, Cc10_g00120, Cc08_g15890, Cc00_g26010, Cc00_g16340, Cc01_g06610, Cc02_g09930, Cc00_g03840, Cc05_g16250, Cc00_g09480, Cc00_g06400, Cc00_g24020, Cc04_g04500, Cc02_g28380, Cc08_g00530, Cc07_g11820, Cc02_g28020, Cc00_g31890, Cc05_g08390, Cc01_g03230, Cc10_g13690,
Cc07_g18330, Cc01_g13970, Cc02_g05180, Cc10_g05720, Cc05_g03600, Cc02_g17590, Cc01_g09460, Cc05_g13630, Cc07_g01610, Cc08_g00840, Cc04_g13790, Cc06_g04120, Cc02_g13040, Cc10_g09110, Cc03_g00620, Cc01_g06090, Cc01_g14800, Cc06_g17610, Cc02_g06540, Cc03_g09180, Cc10_g13770, Cc07_g05900, Cc02_g07970, Cc05_g15180, Cc07_g03740,
Cc02_g28990, Cc07_g08410, Cc10_g13790, Cc11_g11520, Cc04_g02860, Cc00_g03900, Cc07_g10630, Cc03_g01580, Cc03_g05600, Cc02_g39890, Cc06_g11560, Cc10_g16200, Cc00_g08980, Cc10_g00510, Cc06_g06440, Cc10_g00620, Cc04_g06030, Cc11_g13620, Cc03_g04000, Cc08_g16050, Cc09_g04960, Cc06_g17020, Cc07_g19410, Cc06_g11510, Cc03_g11050,
Cc10_g04450, Cc01_g03210, Cc00_g00600, Cc07_g18450, Cc07_g16770, Cc06_g03420, Cc00_g23640, Cc02_g27730, Cc10_g06770, Cc07_g10750, Cc02_g37630, Cc08_g11900, Cc01_g07790, Cc09_g06070, Cc02_g22680, Cc06_g22080, Cc01_g03710, Cc00_g13540, Cc05_g00190, Cc02_g06840, Cc00_g20060, Cc01_g08580, Cc11_g11710, Cc00_g31900, Cc11_g14910,
Cc06_g03700, Cc02_g23760, Cc09_g03840, Cc00_g15480, Cc03_g03780, Cc03_g01420, Cc10_g14220, Cc00_g32060, Cc11_g00910, Cc07_g01430, Cc10_g11490, Cc03_g09930, Cc01_g02860, Cc07_g14630, Cc02_g39230, Cc09_g02110, Cc10_g01210, Cc07_g00900, Cc08_g09600, Cc01_g12800, Cc00_g20390, Cc10_g04940, Cc11_g12160, Cc02_g23720, Cc07_g03080,
Cc09_g04610, Cc10_g10200, Cc03_g09600, Cc02_g26290, Cc06_g01070, Cc09_g08060, Cc10_g16480, Cc06_g02430, Cc04_g11610, Cc03_g15240, Cc02_g21430, Cc00_g00280, Cc07_g09620, Cc08_g08330, Cc06_g06480, Cc09_g02170, Cc11_g15880, Cc03_g03310, Cc01_g18060, Cc02_g02800, Cc05_g16430, Cc04_g12760, Cc06_g01660, Cc04_g09910, Cc00_g04750,
Cc06_g06380, Cc09_g04420, Cc06_g01840, Cc03_g12200, Cc08_g16200, Cc11_g10620, Cc07_g11060, Cc08_g12900, Cc06_g06160, Cc02_g21850, Cc01_g05590, Cc02_g25140, Cc02_g23560, Cc01_g11990, Cc07_g00720, Cc02_g33300, Cc09_g08860, Cc02_g01300, Cc07_g08170, Cc03_g08380, Cc01_g19040, Cc05_g16370, Cc02_g18840, Cc01_g12050, Cc00_g15990,
Cc03_g05890, Cc01_g05380, Cc07_g12170, Cc10_g13610, Cc08_g07610, Cc02_g19010, Cc07_g19490, Cc00_g13760, Cc08_g06710, Cc00_g06800, Cc11_g13290, Cc10_g12550, Cc02_g34860, Cc07_g16990, Cc07_g08220, Cc06_g09190, Cc06_g23730, Cc06_g17290, Cc00_g31390, Cc07_g18090, Cc03_g08340, Cc06_g14670, Cc01_g10000, Cc03_g00050, Cc02_g23150,
Cc00_g21780, Cc00_g10810, Cc07_g12400, Cc10_g15520, Cc02_g15110, Cc08_g10910, Cc07_g15500, Cc06_g08640, Cc02_g11460, Cc06_g15080, Cc09_g09590, Cc11_g15600, Cc07_g01140, Cc08_g00680, Cc09_g02100, Cc07_g05790, Cc07_g15160, Cc00_g25910, Cc03_g10120, Cc09_g10400, Cc11_g13220, Cc11_g14200, Cc00_g19600, Cc05_g15580, Cc09_g06640,
Cc02_g19040, Cc00_g26900, Cc02_g16320, Cc03_g10050, Cc06_g07290, Cc07_g05280, Cc06_g21620, Cc06_g10930, Cc10_g06610, Cc06_g05260, Cc02_g07000, Cc06_g01870, Cc10_g00680, Cc06_g18940, Cc06_g03670, Cc02_g11230, Cc10_g14850, Cc11_g04900, Cc01_g02870, Cc05_g15710, Cc02_g06030, Cc02_g16200, Cc02_g18550, Cc04_g05820, Cc02_g25390,
Cc03_g13390, Cc10_g02840, Cc00_g10020, Cc02_g38570, Cc04_g13930, Cc02_g36340, Cc10_g08610, Cc00_g05380, Cc11_g15330, Cc05_g12820, Cc11_g09800, Cc05_g13140, Cc02_g33810, Cc11_g07450, Cc00_g33800, Cc03_g09140, Cc02_g05200, Cc06_g02820, Cc05_g07570, Cc09_g02890, Cc06_g02640, Cc05_g13710, Cc02_g10080, Cc11_g10730, Cc02_g26510,
Cc02_g37830, Cc06_g12790, Cc09_g02910, Cc10_g03260, Cc06_g23490, Cc01_g16570, Cc04_g16670, Cc03_g10020, Cc04_g03030, Cc03_g04780, Cc02_g29660, Cc01_g02010, Cc04_g02050, Cc02_g34380, Cc02_g35300, Cc02_g07890, Cc11_g00900, Cc05_g16260, Cc10_g00130, Cc04_g07470, Cc00_g31440, Cc02_g02690, Cc05_g15890, Cc03_g05020, Cc09_g02320,
Cc03_g10150, Cc03_g09790, Cc04_g16890, Cc02_g13470, Cc06_g05460, Cc04_g08790, Cc06_g03570, Cc03_g11500, Cc04_g11160, Cc02_g15000, Cc03_g06870, Cc02_g22080, Cc11_g14960, Cc06_g05890, Cc11_g14970, Cc00_g34870, Cc01_g03840, Cc10_g00190, Cc05_g14970, Cc08_g03820, Cc07_g03480, Cc00_g16330, Cc02_g11340, Cc04_g15490, Cc07_g12610,
Cc02_g39520, Cc11_g12540, Cc05_g11000, Cc00_g01980, Cc06_g11770, Cc04_g05560, Cc11_g02680, Cc00_g26620, Cc02_g31150, Cc07_g07440, Cc05_g01290, Cc06_g14830, Cc02_g19020, Cc07_g10780, Cc01_g09550, Cc02_g32320, Cc06_g09230, Cc09_g00130, Cc00_g12790, Cc02_g07950, Cc02_g00760, Cc01_g21660, Cc06_g21090, Cc06_g17370, Cc02_g24740,
Cc06_g04030, Cc02_g13120, Cc07_g09600, Cc01_g20320, Cc02_g24460, Cc09_g04600, Cc01_g08530, Cc07_g03290, Cc07_g14880, Cc05_g05980, Cc07_g20030, Cc10_g00330, Cc07_g14030, Cc07_g05670, Cc11_g04650, Cc10_g00390, Cc00_g18160, Cc05_g12810, Cc00_g19520, Cc09_g03390, Cc04_g10920, Cc02_g05020, Cc11_g12450, Cc08_g05450, Cc10_g12580,
Cc01_g18090, Cc05_g12430, Cc00_g27500, Cc00_g11160, Cc04_g13690, Cc11_g10030, Cc08_g05380, Cc02_g04520, Cc04_g15960, Cc08_g15500, Cc08_g06510, Cc02_g02540, Cc00_g08130, Cc06_g22090, Cc10_g06970, Cc11_g14250, Cc10_g15880, Cc02_g32840, Cc06_g00760, Cc06_g10780, Cc06_g04150, Cc03_g11090, Cc01_g00800, Cc01_g03810, Cc01_g20060,
Cc04_g11910, Cc02_g00640, Cc05_g13460, Cc04_g02180, Cc02_g03880, Cc02_g38740, Cc02_g38910, Cc06_g03540, Cc02_g04770, Cc05_g15030, Cc06_g07370, Cc10_g02960, Cc01_g08270, Cc03_g01570, Cc01_g17490, Cc00_g28400, Cc01_g03380, Cc02_g14070, Cc05_g03090, Cc08_g14370, Cc00_g23530, Cc06_g12110, Cc06_g03230, Cc06_g22760, Cc07_g00790,
Cc11_g03980, Cc02_g34800, Cc08_g08500, Cc02_g04780, Cc09_g05530, Cc04_g06990, Cc11_g11390, Cc06_g07060, Cc00_g17150, Cc01_g07410, Cc06_g14000, Cc03_g04650, Cc08_g02290, Cc07_g01930, Cc07_g07050, Cc02_g05170, Cc06_g00580, Cc08_g12970, Cc02_g25590, Cc05_g09680, Cc00_g31630, Cc01_g04180, Cc05_g16500, Cc05_g07860, Cc02_g20620,
Cc02_g00970, Cc06_g03110, Cc05_g06590, Cc01_g11270, Cc02_g17270, Cc00_g20370, Cc02_g33110, Cc02_g05460, Cc01_g11220, Cc00_g19280, Cc11_g16130, Cc10_g05440, Cc04_g07340, Cc11_g00140, Cc07_g15140, Cc06_g10850, Cc07_g15040, Cc09_g04340, Cc06_g12380, Cc00_g19350, Cc03_g09230, Cc10_g01880, Cc02_g12310, Cc04_g13500, Cc06_g22900,
Cc01_g21490, Cc02_g19300, Cc11_g08160, Cc02_g11900, Cc10_g10860, Cc11_g13320, Cc01_g00060, Cc08_g12400, Cc00_g09110, Cc02_g03640, Cc01_g16380, Cc08_g07770, Cc08_g06570, Cc01_g19810, Cc00_g09090, Cc02_g11710, Cc08_g14420, Cc08_g10670, Cc04_g00480, Cc08_g11250, Cc08_g11760, Cc02_g31000, Cc10_g13480, Cc00_g00460, Cc11_g01900,
Cc07_g15080, Cc07_g00860, Cc06_g04670, Cc08_g12570, Cc07_g10690, Cc07_g01320, Cc00_g13350, Cc06_g03060, Cc06_g01240, Cc02_g25370, Cc03_g12540, Cc02_g30650, Cc11_g16140, Cc01_g05660, Cc02_g13680, Cc01_g16110, Cc03_g03380, Cc02_g18530, Cc02_g13830, Cc11_g15300, Cc04_g04490, Cc10_g15010, Cc09_g00850, Cc02_g00840, Cc10_g15800,
Cc11_g01410, Cc01_g16760, Cc05_g03160, Cc09_g06810, Cc05_g15740, Cc00_g32130, Cc08_g09560, Cc01_g17430, Cc10_g11550, Cc06_g12690, Cc05_g15450, Cc06_g00170, Cc00_g04820, Cc07_g04240, Cc08_g15830, Cc03_g00040, Cc11_g00040, Cc06_g22950, Cc01_g17150, Cc00_g33450, Cc08_g04280, Cc10_g02120, Cc06_g03530, Cc06_g00910, Cc07_g08920,
Cc02_g35670, Cc06_g08140, Cc06_g02730, Cc01_g02410, Cc01_g08570, Cc01_g05240, Cc07_g00030, Cc04_g16130, Cc11_g12070, Cc11_g07290, Cc01_g21560, Cc11_g04910, Cc05_g01700, Cc01_g16440, Cc01_g05980, Cc05_g07610, Cc02_g18370, Cc04_g13510, Cc02_g39390, Cc07_g04400, Cc04_g16210, Cc05_g12120, Cc02_g18170, Cc10_g12850, Cc01_g21880,
Cc02_g06460, Cc01_g16590, Cc11_g08170, Cc00_g16010, Cc02_g27960, Cc06_g03120, Cc02_g10700, Cc05_g08220, Cc00_g06720, Cc02_g32430, Cc04_g07180, Cc04_g12850, Cc03_g13120, Cc00_g28140, Cc10_g11960, Cc01_g16970, Cc03_g08030, Cc10_g05190, Cc02_g23020, Cc03_g09520, Cc08_g00310, Cc07_g12370, Cc04_g15500, Cc06_g06660, Cc07_g07450,
Cc06_g18540, Cc02_g03030, Cc02_g34780, Cc07_g15380, Cc10_g07940, Cc04_g16200, Cc00_g16220, Cc01_g12330, Cc02_g13990, Cc06_g11160, Cc06_g01570, Cc11_g16780, Cc07_g01920, Cc07_g08310, Cc09_g10580, Cc02_g18890, Cc02_g16020, Cc09_g05480, Cc09_g06930, Cc08_g12590, Cc02_g06410, Cc07_g18180, Cc00_g08950, Cc02_g20660, Cc01_g03320,
Cc08_g03020, Cc00_g30650, Cc07_g18410, Cc09_g00140, Cc04_g16030, Cc07_g13470, Cc02_g30430, Cc01_g02540, Cc06_g02350, Cc06_g09170, Cc11_g14300, Cc06_g16430, Cc05_g04470, Cc08_g16890, Cc09_g09320, Cc10_g01600, Cc10_g12570, Cc06_g02010, Cc11_g15700, Cc07_g08450, Cc01_g14730, Cc00_g24730, Cc00_g10820, Cc10_g09940, Cc03_g01930,
Cc11_g12130, Cc10_g08780, Cc08_g00150, Cc00_g21950, Cc05_g14760, Cc07_g01100, Cc10_g01420, Cc07_g02130, Cc04_g10750, Cc02_g26890, Cc10_g09270, Cc11_g05860, Cc00_g15540, Cc10_g04560, Cc11_g00130, Cc00_g27350, Cc00_g01000, Cc06_g09690, Cc08_g12550, Cc06_g15680, Cc10_g00860, Cc01_g17220, Cc04_g00620, Cc02_g03390, Cc09_g06170,
Cc11_g03930, Cc01_g10520, Cc03_g04250, Cc02_g17660, Cc09_g04330, Cc02_g07260, Cc10_g15100, Cc01_g04760, Cc07_g19820, Cc07_g17650, Cc05_g13220, Cc02_g10240, Cc08_g13100, Cc06_g04460, Cc04_g08570, Cc01_g16450, Cc06_g07010, Cc01_g14130, Cc08_g11790, Cc07_g13260, Cc08_g17050, Cc00_g16530, Cc08_g01380, Cc08_g10750, Cc01_g21250,
Cc06_g11550, Cc01_g13360, Cc03_g11110, Cc07_g08690, Cc02_g13520, Cc10_g08910, Cc06_g03860, Cc01_g13910, Cc08_g11330, Cc06_g23030, Cc00_g16450, Cc04_g03510, Cc07_g02030, Cc09_g08020, Cc06_g15890, Cc05_g11430, Cc09_g02410, Cc04_g01110, Cc01_g21130, Cc02_g39510, Cc05_g08850, Cc00_g15210, Cc05_g07650, Cc00_g03050, Cc02_g34840,
Cc02_g27610, Cc04_g01280, Cc07_g18520, Cc00_g33590, Cc04_g15910, Cc11_g01300, Cc06_g13200, Cc03_g05970, Cc01_g17880, Cc10_g15970, Cc00_g00260, Cc05_g11330, Cc01_g04420, Cc01_g18010, Cc02_g16940, Cc02_g29350, Cc06_g00340, Cc05_g15940, Cc11_g03150, Cc08_g02420, Cc11_g03040, Cc01_g13060, Cc02_g00800, Cc05_g14380, Cc07_g12960,
Cc01_g19130, Cc01_g02560, Cc00_g00900, Cc11_g03050, Cc02_g21120, Cc10_g14800, Cc11_g17360, Cc04_g15920, Cc03_g07270, Cc01_g13290, Cc11_g10800, Cc02_g06980, Cc05_g05200, Cc04_g08100, Cc02_g10190, Cc02_g00530, Cc00_g27900, Cc08_g16010, Cc00_g24650, Cc00_g28410, Cc00_g04810, Cc05_g07160, Cc08_g13970, Cc01_g16550, Cc00_g18850,
Cc00_g29160, Cc03_g06740, Cc04_g00040, Cc02_g04420, Cc05_g15950, Cc05_g15500, Cc03_g15580, Cc02_g24710, Cc08_g05640, Cc03_g00780, Cc08_g10440, Cc10_g15380, Cc11_g02610, Cc01_g02450, Cc08_g13380, Cc11_g01190, Cc06_g13990, Cc06_g20060, Cc07_g16730, Cc07_g09780, Cc07_g16670, Cc10_g10800, Cc10_g11630, Cc01_g02120, Cc00_g21940,
Cc09_g06600, Cc01_g09710, Cc02_g05560, Cc03_g12570, Cc05_g07640, Cc04_g16300, Cc01_g20560, Cc09_g10900, Cc02_g32660, Cc07_g08370, Cc02_g24360, Cc10_g15550, Cc09_g01890, Cc06_g02150, Cc11_g16610, Cc11_g17380, Cc00_g32000, Cc00_g25640, Cc00_g24770, Cc11_g03970, Cc03_g14530, Cc05_g13830, Cc05_g09930, Cc08_g14170, Cc05_g10270,
Cc02_g02360, Cc10_g12430, Cc06_g19390, Cc00_g14760, Cc02_g03290, Cc04_g08480, Cc02_g26570, Cc00_g33760, Cc07_g16740, Cc07_g07680, Cc00_g33770, Cc02_g28820, Cc03_g04360, Cc01_g14320, Cc03_g10460, Cc10_g06310, Cc00_g00750, Cc04_g05550, Cc02_g15810, Cc11_g03850, Cc08_g11430, Cc08_g00580, Cc09_g06270, Cc07_g08540, Cc02_g31010,
Cc06_g07080, Cc01_g14200, Cc09_g08560, Cc05_g11390, Cc02_g38380, Cc11_g16170, Cc11_g04740, Cc07_g06180, Cc02_g19540, Cc07_g03420, Cc00_g35870, Cc01_g20000, Cc03_g02070, Cc02_g36910, Cc03_g04640, Cc08_g00920, Cc09_g06940, Cc07_g17350, Cc08_g00260, Cc02_g05280, Cc01_g08790, Cc06_g05680, Cc11_g10810, Cc10_g03130, Cc06_g09000,
Cc02_g36380, Cc07_g19070, Cc00_g06290, Cc02_g39680, Cc06_g02400, Cc00_g10620, Cc11_g09750, Cc11_g16670, Cc03_g11670, Cc08_g13680, Cc00_g30870, Cc10_g07080, Cc02_g01130, Cc00_g08750, Cc00_g00500, Cc02_g20430, Cc00_g07050, Cc06_g22370, Cc03_g02470, Cc11_g11850, Cc11_g09710, Cc02_g14300, Cc00_g30380, Cc02_g02840, Cc06_g02790,
Cc05_g11450, Cc03_g03150, Cc11_g01670, Cc06_g04390, Cc08_g06430, Cc03_g16110, Cc00_g23630, Cc06_g15640, Cc07_g09340, Cc09_g07170, Cc04_g01300, Cc00_g34160, Cc02_g03540, Cc10_g06700, Cc02_g28460, Cc06_g00110, Cc02_g19060, Cc10_g12660, Cc05_g12390, Cc06_g11810, Cc09_g07280, Cc02_g09310, Cc02_g27070, Cc03_g15620, Cc09_g06080,
Cc01_g21160, Cc01_g05450, Cc11_g09610, Cc04_g00270, Cc00_g21750, Cc01_g12740, Cc01_g06160, Cc10_g01740, Cc10_g06200, Cc11_g00690, Cc07_g19920, Cc04_g10180, Cc06_g14710, Cc02_g09260, Cc06_g02570, Cc11_g12680, Cc05_g14960, Cc09_g10300, Cc01_g01430, Cc10_g03020, Cc03_g06800, Cc05_g10500, Cc11_g14420, Cc10_g04100, Cc09_g08070,
Cc07_g18160, Cc00_g15060, Cc07_g20470, Cc06_g06390, Cc08_g03230, Cc04_g00640, Cc02_g30360, Cc06_g09080, Cc08_g10830, Cc07_g00640, Cc03_g06840, Cc00_g25020, Cc07_g00280, Cc06_g18580, Cc02_g18300, Cc03_g00070, Cc02_g04870, Cc00_g10830, Cc07_g00040, Cc10_g04020, Cc02_g28150, Cc04_g02410, Cc03_g14220, Cc02_g12290, Cc04_g01570,
Cc03_g02040, Cc06_g11970, Cc08_g16040, Cc06_g12310, Cc02_g27010, Cc11_g03230, Cc11_g02320, Cc00_g01860, Cc04_g16860, Cc03_g00280, Cc06_g00980, Cc07_g02360, Cc08_g03220, Cc10_g12970, Cc01_g02470, Cc04_g07720, Cc01_g00590, Cc10_g16280, Cc02_g37800, Cc08_g13310, Cc02_g18520, Cc10_g14950, Cc07_g07590, Cc03_g01650, Cc03_g14410,
Cc01_g13250, Cc01_g13440, Cc07_g05080, Cc02_g01250, Cc00_g19150, Cc03_g16200, Cc01_g21890, Cc10_g15760, Cc02_g02000, Cc02_g22620, Cc04_g15000, Cc06_g07810, Cc02_g36690, Cc04_g08910, Cc02_g23470, Cc03_g11180, Cc08_g13410, Cc02_g18350, Cc07_g13770, Cc09_g00220, Cc07_g02750, Cc01_g20870, Cc00_g24850, Cc11_g01450, Cc02_g12630,
Cc02_g10820, Cc11_g17510, Cc02_g36330, Cc07_g04100, Cc00_g14230, Cc02_g04150, Cc00_g20260, Cc10_g14660, Cc10_g01390, Cc07_g17960, Cc00_g18800, Cc07_g20990, Cc09_g05280, Cc11_g03280, Cc06_g02100, Cc10_g07100, Cc06_g06260, Cc10_g08810, Cc10_g14550, Cc02_g38560, Cc07_g07670, Cc06_g13030, Cc08_g10340, Cc08_g13010, Cc01_g14280,
Cc02_g22270, Cc06_g05850, Cc05_g02840, Cc07_g09630, Cc00_g18130, Cc01_g05160, Cc06_g22150, Cc03_g12640, Cc04_g15200, Cc06_g21500, Cc06_g01700, Cc00_g35450, Cc06_g08410, Cc06_g00500, Cc01_g06920, Cc03_g11390, Cc10_g04470, Cc01_g15940, Cc00_g19730, Cc06_g15530, Cc02_g20770, Cc09_g06780, Cc05_g08270, Cc03_g01920, Cc02_g39300,
Cc00_g25670, Cc06_g12560, Cc07_g06270, Cc05_g04340, Cc04_g00730, Cc00_g00160, Cc02_g18400, Cc02_g01240, Cc01_g05510, Cc00_g24800, Cc02_g39030, Cc02_g18310, Cc08_g14660, Cc02_g08390, Cc01_g09020, Cc04_g01630, Cc11_g13210, Cc04_g14140, Cc04_g06280, Cc07_g00170, Cc04_g02650, Cc01_g16060, Cc02_g31290, Cc05_g03960, Cc00_g06430,
Cc00_g10400, Cc03_g05790, Cc02_g28760, Cc02_g03010, Cc05_g13910, Cc02_g19050, Cc01_g13150, Cc05_g03930, Cc10_g01000, Cc09_g00830, Cc06_g03910, Cc01_g19180, Cc08_g04680, Cc02_g37370, Cc02_g33500, Cc03_g00600, Cc04_g04150, Cc06_g06220, Cc00_g17660, Cc05_g02040, Cc00_g14270, Cc00_g17630, Cc04_g15030, Cc11_g02100, Cc00_g13720,
Cc00_g17020, Cc03_g00330, Cc03_g13370, Cc02_g02390, Cc02_g14310, Cc07_g11180, Cc05_g13640, Cc10_g16190, Cc06_g13980, Cc08_g16510, Cc02_g16130, Cc10_g10650, Cc08_g13020, Cc02_g16100, Cc10_g05110, Cc04_g11830, Cc02_g00660, Cc01_g05310, Cc02_g19250, Cc04_g15930, Cc11_g08310, Cc01_g00020, Cc03_g11440, Cc09_g07220, Cc03_g02370,
Cc05_g16480, Cc07_g12050, Cc05_g08980, Cc01_g09090, Cc06_g05330, Cc04_g00940, Cc01_g18480, Cc11_g04560, Cc01_g14820, Cc08_g13050, Cc03_g06270, Cc10_g00670, Cc02_g00510, Cc09_g07100, Cc00_g14890, Cc04_g03760, Cc08_g12200, Cc08_g16440, Cc10_g10430, Cc08_g13520, Cc02_g32760, Cc00_g20680, Cc11_g16910, Cc00_g10470, Cc05_g00830,
Cc01_g21650, Cc02_g08010, Cc02_g36640, Cc09_g02360, Cc07_g09050, Cc03_g07090, Cc08_g00140, Cc06_g06130, Cc02_g06930, Cc02_g35970, Cc04_g07710, Cc00_g29650, Cc06_g03960, Cc02_g34120, Cc09_g04070, Cc06_g00590, Cc00_g33640, Cc11_g07170, Cc01_g15070, Cc09_g03150, Cc08_g15320, Cc08_g00870, Cc05_g15930, Cc05_g11320, Cc02_g16240,
Cc06_g07470, Cc07_g13130, Cc11_g04720, Cc04_g15430, Cc01_g21590, Cc10_g16400, Cc00_g08650, Cc01_g09630, Cc11_g09950, Cc06_g04910, Cc06_g13570, Cc10_g05270, Cc02_g04060, Cc00_g12280, Cc02_g21700, Cc06_g08630, Cc09_g02980, Cc11_g00590, Cc08_g08510, Cc07_g06010, Cc07_g08610, Cc04_g09790, Cc00_g02930, Cc00_g23720, Cc11_g16090,
Cc00_g27050, Cc01_g00330, Cc01_g12890, Cc05_g02880, Cc02_g00310, Cc05_g00510, Cc07_g09180, Cc02_g23080, Cc11_g15610, Cc02_g28480, Cc06_g02770, Cc01_g07320, Cc09_g05420, Cc10_g09910
